A KEGG organism pathway
Organism: Alicyclobacillus acidocaldarius subsp. acidocaldarius DSM 446 (Prokaryotes > Bacteria > Bacilli > Alicyclobacillus)
The steps and any description are KEGG's general ones. This genome's genes are matched to them by orthology.

[Reaction sequence 1]
1. 5-Phospho-alpha-D-ribose 1-diphosphate + L-Glutamine => 5-Phosphoribosylamine. 5-Phosphoribosylamine + Diphosphate + L-Glutamate <=> L-Glutamine + 5-Phospho-alpha-D-ribose 1-diphosphate + H2O (R01072, EC 2.4.2.14). Catalysed by amidophosphoribosyltransferase: Aaci_0398.
2. 5-Phosphoribosylamine => 5'-Phosphoribosylglycinamide. ATP + 5-Phosphoribosylamine + Glycine <=> ADP + Orthophosphate + 5'-Phosphoribosylglycinamide (R04144, EC 6.3.4.13). Catalysed by phosphoribosylamine---glycine ligase: Aaci_0401.
3. 5'-Phosphoribosylglycinamide => 5'-Phosphoribosyl-N-formylglycinamide. 10-Formyltetrahydrofolate + 5'-Phosphoribosylglycinamide <=> Tetrahydrofolate + 5'-Phosphoribosyl-N-formylglycinamide (R04325, EC 2.1.2.2). Catalysed by phosphoribosylglycinamide formyltransferase 1: Aaci_0218.
4. 5'-Phosphoribosyl-N-formylglycinamide => 2-(Formamido)-N1-(5'-phosphoribosyl)acetamidine. ATP + 5'-Phosphoribosyl-N-formylglycinamide + L-Glutamine + H2O <=> ADP + Orthophosphate + 2-(Formamido)-N1-(5'-phosphoribosyl)acetamidine + L-Glutamate (R04463, EC 6.3.5.3). Catalysed by phosphoribosylformylglycinamidine synthase subunit PurS: Aaci_0395; phosphoribosylformylglycinamidine synthase subunit PurQ / glutaminase: Aaci_0396; phosphoribosylformylglycinamidine synthase subunit PurL: Aaci_0397.
5. 2-(Formamido)-N1-(5'-phosphoribosyl)acetamidine => Aminoimidazole ribotide. ATP + 2-(Formamido)-N1-(5'-phosphoribosyl)acetamidine <=> ADP + Orthophosphate + Aminoimidazole ribotide (R04208, EC 6.3.3.1). Catalysed by phosphoribosylformylglycinamidine cyclo-ligase: Aaci_0399.
6. Aminoimidazole ribotide => 5-Carboxyamino-1-(5-phospho-D-ribosyl)imidazole. ATP + Aminoimidazole ribotide + HCO3- <=> ADP + Orthophosphate + 5-Carboxyamino-1-(5-phospho-D-ribosyl)imidazole (R07404, EC 6.3.4.18). Catalysed by 5-(carboxyamino)imidazole ribonucleotide synthase: Aaci_2132.
7. 5-Carboxyamino-1-(5-phospho-D-ribosyl)imidazole <=> 1-(5-Phospho-D-ribosyl)-5-amino-4-imidazolecarboxylate (R07405, EC 5.4.99.18). Catalysed by 5-(carboxyamino)imidazole ribonucleotide mutase: Aaci_2133.
8. 1-(5-Phospho-D-ribosyl)-5-amino-4-imidazolecarboxylate <=> 1-(5'-Phosphoribosyl)-5-amino-4-(N-succinocarboxamide)-imidazole. ATP + 1-(5-Phospho-D-ribosyl)-5-amino-4-imidazolecarboxylate + L-Aspartate <=> ADP + Orthophosphate + 1-(5'-Phosphoribosyl)-5-amino-4-(N-succinocarboxamide)-imidazole (R04591, EC 6.3.2.6). Catalysed by phosphoribosylaminoimidazole-succinocarboxamide synthase: Aaci_0394.
9. 1-(5'-Phosphoribosyl)-5-amino-4-(N-succinocarboxamide)-imidazole <=> 1-(5'-Phosphoribosyl)-5-amino-4-imidazolecarboxamide. 1-(5'-Phosphoribosyl)-5-amino-4-(N-succinocarboxamide)-imidazole <=> Fumarate + 1-(5'-Phosphoribosyl)-5-amino-4-imidazolecarboxamide (R04559, EC 4.3.2.2). Catalysed by adenylosuccinate lyase: Aaci_0393.
10. 1-(5'-Phosphoribosyl)-5-amino-4-imidazolecarboxamide => 1-(5'-Phosphoribosyl)-5-formamido-4-imidazolecarboxamide. 10-Formyltetrahydrofolate + 1-(5'-Phosphoribosyl)-5-amino-4-imidazolecarboxamide <=> Tetrahydrofolate + 1-(5'-Phosphoribosyl)-5-formamido-4-imidazolecarboxamide (R04560, EC 2.1.2.3). Catalysed by phosphoribosylaminoimidazolecarboxamide formyltransferase / IMP cyclohydrolase: Aaci_0400.
11. 1-(5'-Phosphoribosyl)-5-formamido-4-imidazolecarboxamide <=> IMP. IMP + H2O <=> 1-(5'-Phosphoribosyl)-5-formamido-4-imidazolecarboxamide (R01127, EC 3.5.4.10). Catalysed by phosphoribosylaminoimidazolecarboxamide formyltransferase / IMP cyclohydrolase: Aaci_0400.

[Reaction sequence 2]
1. IMP => Xanthosine 5'-phosphate. IMP + NAD+ + H2O <=> Xanthosine 5'-phosphate + NADH + H+ (R01130, EC 1.1.1.205). Catalysed by IMP dehydrogenase: Aaci_0011.
2. Xanthosine 5'-phosphate => GMP. ATP + Xanthosine 5'-phosphate + Ammonia <=> AMP + Diphosphate + GMP (R01230, EC 6.3.5.2). Catalysed by GMP synthase (glutamine-hydrolysing): Aaci_0392. Alternatively: ATP + Xanthosine 5'-phosphate + L-Glutamine + H2O <=> AMP + Diphosphate + GMP + L-Glutamate (R01231, EC 6.3.5.2). Catalysed by GMP synthase (glutamine-hydrolysing): Aaci_0392.
3. GMP <=> GDP. ATP + GMP <=> ADP + GDP (R00332, EC 2.7.4.8). Catalysed by guanylate kinase: Aaci_0066.
4. GDP <=> GTP. ATP + GDP <=> ADP + GTP (R00330, EC 2.7.4.6). Catalysed by nucleoside-diphosphate kinase: Aaci_1691.

[Reaction sequence 3]
1. IMP => N6-(1,2-Dicarboxyethyl)-AMP. GTP + IMP + L-Aspartate <=> GDP + Orthophosphate + N6-(1,2-Dicarboxyethyl)-AMP (R01135, EC 6.3.4.4). Catalysed by adenylosuccinate synthase: Aaci_2270.
2. N6-(1,2-Dicarboxyethyl)-AMP => AMP. N6-(1,2-Dicarboxyethyl)-AMP <=> Fumarate + AMP (R01083, EC 4.3.2.2). Catalysed by adenylosuccinate lyase: Aaci_0393.
3. AMP <=> ADP. ATP + AMP <=> 2 ADP (R00127, EC 2.7.4.3). Catalysed by adenylate kinase: Aaci_2690.
4. ADP <=> ATP. ATP + NDP <=> ADP + Nucleoside triphosphate (R00331, EC 2.7.4.6). Catalysed by nucleoside-diphosphate kinase: Aaci_1691.

[Reaction sequence 4]
1. ADP => dADP. dADP + Thioredoxin disulfide + H2O <=> Thioredoxin + ADP (R02017, EC 1.17.4.1). Catalysed by ribonucleoside-diphosphate reductase alpha chain: Aaci_1599, Aaci_1886; ribonucleoside-diphosphate reductase beta chain: Aaci_0133, Aaci_1600.
2. dADP <=> dATP. ATP + dADP <=> ADP + dATP (R01137, EC 2.7.4.6). Catalysed by nucleoside-diphosphate kinase: Aaci_1691.
3. New starting compound: GDP => dGDP. dGDP + Thioredoxin disulfide + H2O <=> GDP + Thioredoxin (R02019, EC 1.17.4.1). Catalysed by ribonucleoside-diphosphate reductase alpha chain: Aaci_1599, Aaci_1886; ribonucleoside-diphosphate reductase beta chain: Aaci_0133, Aaci_1600.
4. dGDP <=> dGTP. ATP + dGDP <=> ADP + dGTP (R01857, EC 2.7.4.6). Catalysed by nucleoside-diphosphate kinase: Aaci_1691.
5. New starting compound: CDP => dCDP. dCDP + Thioredoxin disulfide + H2O <=> Thioredoxin + CDP (R02024, EC 1.17.4.1). Catalysed by ribonucleoside-diphosphate reductase alpha chain: Aaci_1599, Aaci_1886; ribonucleoside-diphosphate reductase beta chain: Aaci_0133, Aaci_1600.
6. dCDP => dCTP. ATP + dCDP <=> ADP + dCTP (R02326, EC 2.7.4.6). Catalysed by nucleoside-diphosphate kinase: Aaci_1691.
7. New starting compound: UDP => dUDP. dUDP + Thioredoxin disulfide + H2O <=> Thioredoxin + UDP (R02018, EC 1.17.4.1). Catalysed by ribonucleoside-diphosphate reductase alpha chain: Aaci_1599, Aaci_1886; ribonucleoside-diphosphate reductase beta chain: Aaci_0133, Aaci_1600.
8. dUDP => dUTP. ATP + dUDP <=> ADP + dUTP (R02331, EC 2.7.4.6). Catalysed by nucleoside-diphosphate kinase: Aaci_1691.

[Reaction sequence 5 (genes listed for only part of it)]
1. AMP => IMP. Reaction R00181. No gene is listed for this step.
2. IMP => Inosine. IMP + H2O <=> Inosine + Orthophosphate (R01126, EC 3.1.3.5). Catalysed by 5'-nucleotidase: Aaci_0435; 5'/3'-nucleotidase: Aaci_1643.
3. From the substrate of step 1: AMP => Adenosine. AMP + H2O <=> Adenosine + Orthophosphate (R00183, EC 3.1.3.5). Catalysed by 5'-nucleotidase: Aaci_0435; 5'/3'-nucleotidase: Aaci_1643.
4. Adenosine => Inosine. Adenosine + H2O <=> Inosine + Ammonia (R01560, EC 3.5.4.4). Catalysed by purine-nucleoside/S-methyl-5'-thioadenosine phosphorylase / adenosine deaminase: Aaci_1293.
5. Inosine <=> Hypoxanthine. Inosine + Orthophosphate <=> Hypoxanthine + alpha-D-Ribose 1-phosphate (R01863, EC 2.4.2.1). Catalysed by purine-nucleoside phosphorylase: Aaci_2832; purine-nucleoside/S-methyl-5'-thioadenosine phosphorylase / adenosine deaminase: Aaci_1293.
6. Hypoxanthine => Xanthine. Reaction R01768 or R01769. No gene is listed for this step.
7. Xanthine => Urate. Reaction R02103 or R02107. No gene is listed for this step.

[Reaction sequence 6 (genes listed for only part of it)]
1. GMP => Guanosine. GMP + H2O <=> Guanosine + Orthophosphate (R01227, EC 3.1.3.5). Catalysed by 5'-nucleotidase: Aaci_0435; 5'/3'-nucleotidase: Aaci_1643.
2. Guanosine <=> Guanine. Guanosine + Orthophosphate <=> Guanine + alpha-D-Ribose 1-phosphate (R02147, EC 2.4.2.1). Catalysed by purine-nucleoside phosphorylase: Aaci_2832; purine-nucleoside/S-methyl-5'-thioadenosine phosphorylase / adenosine deaminase: Aaci_1293.
3. Guanine => Xanthine. Reaction R01676. No gene is listed for this step.
4. Xanthine => Urate. Reaction R02103 or R02107. No gene is listed for this step.

[Further reactions]
D-Ribose 5-phosphate => 5-Phospho-alpha-D-ribose 1-diphosphate. ATP + D-Ribose 5-phosphate <=> AMP + 5-Phospho-alpha-D-ribose 1-diphosphate (R01049, EC 2.7.6.1). Catalysed by ribose-phosphate pyrophosphokinase: Aaci_0179.
1-(5'-Phosphoribosyl)-5-amino-4-imidazolecarboxamide <=> 5-Amino-4-imidazolecarboxyamide. 1-(5'-Phosphoribosyl)-5-amino-4-imidazolecarboxamide + Diphosphate <=> 5-Amino-4-imidazolecarboxyamide + 5-Phospho-alpha-D-ribose 1-diphosphate (R04378, EC 2.4.2.7). Catalysed by adenine phosphoribosyltransferase: Aaci_2098.
Hypoxanthine => IMP. IMP + Diphosphate <=> Hypoxanthine + 5-Phospho-alpha-D-ribose 1-diphosphate (R01132, EC 2.4.2.8). Catalysed by hypoxanthine phosphoribosyltransferase: Aaci_0199.
Adenine <=> Deoxyadenosine. Deoxyadenosine + Orthophosphate <=> Adenine + 2-Deoxy-D-ribose 1-phosphate (R02557, EC 2.4.2.1). Catalysed by purine-nucleoside phosphorylase: Aaci_2832.
dAMP <=> dADP. ATP + dAMP <=> ADP + dADP (R01547, EC 2.7.4.3). Catalysed by adenylate kinase: Aaci_2690.
dAMP <=> Deoxyadenosine. dAMP + H2O <=> Deoxyadenosine + Orthophosphate (R02088, EC 3.1.3.5). Catalysed by 5'-nucleotidase: Aaci_0435; 5'/3'-nucleotidase: Aaci_1643.
Deoxyinosine <=> Hypoxanthine. Deoxyinosine + Orthophosphate <=> Hypoxanthine + 2-Deoxy-D-ribose 1-phosphate (R02748, EC 2.4.2.1). Catalysed by purine-nucleoside phosphorylase: Aaci_2832.
AMP <=> Adenine. AMP + Diphosphate <=> Adenine + 5-Phospho-alpha-D-ribose 1-diphosphate (R00190, EC 2.4.2.7). Catalysed by adenine phosphoribosyltransferase: Aaci_2098.
Adenosine <=> Adenine. Adenosine + Orthophosphate <=> Adenine + alpha-D-Ribose 1-phosphate (R01561, EC 2.4.2.1). Catalysed by purine-nucleoside phosphorylase: Aaci_2832; purine-nucleoside/S-methyl-5'-thioadenosine phosphorylase / adenosine deaminase: Aaci_1293.
Xanthine => Xanthosine 5'-phosphate. Xanthosine 5'-phosphate + Diphosphate <=> Xanthine + 5-Phospho-alpha-D-ribose 1-diphosphate (R02142, EC 2.4.2.8). Catalysed by hypoxanthine phosphoribosyltransferase: Aaci_0199.
Xanthosine 5'-phosphate => Xanthosine. Xanthosine 5'-phosphate + H2O <=> Xanthosine + Orthophosphate (R02719, EC 3.1.3.5). Catalysed by 5'-nucleotidase: Aaci_0435; 5'/3'-nucleotidase: Aaci_1643.
Xanthosine <=> Xanthine. Xanthosine + Orthophosphate <=> Xanthine + alpha-D-Ribose 1-phosphate (R02297, EC 2.4.2.1). Catalysed by purine-nucleoside phosphorylase: Aaci_2832.
Guanine => GMP. GMP + Diphosphate <=> Guanine + 5-Phospho-alpha-D-ribose 1-diphosphate (R01229, EC 2.4.2.8). Catalysed by hypoxanthine phosphoribosyltransferase: Aaci_0199.
dGTP => dGMP. dGTP + H2O <=> dGMP + Diphosphate (R01855, EC 3.6.1.-). Catalysed by XTP/dITP diphosphohydrolase: Aaci_1847.
dGMP <=> Deoxyguanosine. dGMP + H2O <=> Deoxyguanosine + Orthophosphate (R01968, EC 3.1.3.5). Catalysed by 5'-nucleotidase: Aaci_0435; 5'/3'-nucleotidase: Aaci_1643.
dGMP <=> dGDP. ATP + dGMP <=> ADP + dGDP (R02090, EC 2.7.4.8). Catalysed by guanylate kinase: Aaci_0066.
N6-Succino-2-amino-2'-deoxyadenylate => dZMP. N6-Succino-2-amino-2'-deoxyadenylate <=> dZMP + Fumarate (R12851, EC 4.3.2.2). Catalysed by adenylosuccinate lyase: Aaci_0393.
dZMP => dZDP. dZMP + ATP <=> dZDP + ADP (R12852, EC 2.7.4.8). Catalysed by guanylate kinase: Aaci_0066.
dZDP => dZTP. dZDP + ATP <=> dZTP + ADP (R12853, EC 2.7.4.6). Catalysed by nucleoside-diphosphate kinase: Aaci_1691.
Deoxyguanosine <=> Guanine. Deoxyguanosine + Orthophosphate <=> Guanine + 2-Deoxy-D-ribose 1-phosphate (R01969, EC 2.4.2.1). Catalysed by purine-nucleoside phosphorylase: Aaci_2832.
GTP => Guanosine 3'-diphosphate 5'-triphosphate. ATP + GTP <=> AMP + Guanosine 3'-diphosphate 5'-triphosphate (R00429, EC 2.7.6.5). Catalysed by GTP diphosphokinase / guanosine-3',5'-bis(diphosphate) 3'-diphosphatase: Aaci_2097.
Guanosine 3'-diphosphate 5'-triphosphate <=> Guanosine 3',5'-bis(diphosphate). Guanosine 3'-diphosphate 5'-triphosphate + H2O <=> Guanosine 3',5'-bis(diphosphate) + Orthophosphate (R03409, EC 3.6.1.11, 3.6.1.40). Catalysed by exopolyphosphatase / guanosine-5'-triphosphate,3'-diphosphate pyrophosphatase: Aaci_1953.
Guanosine 3',5'-bis(diphosphate) <=> GDP. Guanosine 3',5'-bis(diphosphate) + H2O <=> GDP + Diphosphate (R00336, EC 3.1.7.2). Catalysed by GTP diphosphokinase / guanosine-3',5'-bis(diphosphate) 3'-diphosphatase: Aaci_2097.
ITP => IDP. ITP + H2O <=> IDP + Orthophosphate (R00719, EC 3.6.1.73). Catalysed by inosine/xanthosine triphosphatase: Aaci_1629.
IDP <=> ITP. ATP + IDP <=> ADP + ITP (R00722, EC 2.7.4.6). Catalysed by nucleoside-diphosphate kinase: Aaci_1691.
ITP => IMP. ITP + H2O <=> IMP + Diphosphate (R00720, EC 3.6.1.66). Catalysed by XTP/dITP diphosphohydrolase: Aaci_1847.
ADP-ribose => D-Ribose 5-phosphate. ADP-ribose + H2O <=> AMP + D-Ribose 5-phosphate (R01054, EC 3.6.1.13, 3.6.1.-). Catalysed by ADP-ribose diphosphatase: Aaci_1754.
alpha-D-Ribose 1-phosphate <=> D-Ribose 5-phosphate (R01057, EC 5.4.2.2, 5.4.2.7). Catalysed by phosphoglucomutase: Aaci_2578; phosphopentomutase: Aaci_1749.
XTP => Xanthosine 5'-phosphate. XTP + H2O <=> Xanthosine 5'-phosphate + Diphosphate (R02720, EC 3.6.1.66). Catalysed by XTP/dITP diphosphohydrolase: Aaci_1847.
dIDP <=> dITP. ATP + dIDP <=> ADP + dITP (R03530, EC 2.7.4.6). Catalysed by nucleoside-diphosphate kinase: Aaci_1691.
dITP => 2'-Deoxyinosine 5'-phosphate. dITP + H2O <=> 2'-Deoxyinosine 5'-phosphate + Diphosphate (R03531, EC 3.6.1.66). Catalysed by XTP/dITP diphosphohydrolase: Aaci_1847.
3'-AMP => Adenosine. 3'-AMP + H2O <=> Adenosine + Orthophosphate (R01562, EC 3.1.3.6). Catalysed by 5'/3'-nucleotidase: Aaci_1643.
Guanosine 3'-phosphate => Guanosine. Guanosine 3'-phosphate + H2O <=> Guanosine + Orthophosphate (R02148, EC 3.1.3.6). Catalysed by 5'/3'-nucleotidase: Aaci_1643.
Sulfate => Adenylyl sulfate. ATP + Sulfate <=> Diphosphate + Adenylyl sulfate (R00529, EC 2.7.7.4). Catalysed by sulfate adenylyltransferase: Aaci_0864.
Adenylyl sulfate => 3'-Phosphoadenylyl sulfate. ATP + Adenylyl sulfate <=> ADP + 3'-Phosphoadenylyl sulfate (R00509, EC 2.7.1.25). Catalysed by adenylylsulfate kinase: Aaci_0637.

[Compounds on the reference map, across all species]
ATP; ADP; CO2; Ammonia; AMP; GDP; Glycine; DNA; GTP; RNA; Glyoxylate; 3'-Phosphoadenylyl sulfate; Adenosine 3',5'-bisphosphate; Sulfate; L-Glutamine; ITP; Urea; IDP; D-Ribose 5-phosphate; 5-Phospho-alpha-D-ribose 1-diphosphate; IMP; dATP; GMP; Adenine; Carbamoyl phosphate; dADP; Oxalate; Adenosine; Adenylyl sulfate; Guanine; Hypoxanthine; dGTP; HCO3-; Inosine; ADP-ribose; Deoxyguanosine; dAMP; dGDP; dGMP; Urate; Xanthine; Guanosine; Allantoate; Deoxyadenosine; 3',5'-Cyclic AMP; (S)-Ureidoglycolate; alpha-D-Ribose 1-phosphate; Xanthosine 5'-phosphate; XTP; Oxalureate; 3',5'-Cyclic GMP; Guanosine 3',5'-bis(diphosphate); P1,P4-Bis(5'-adenosyl)tetraphosphate; P1,P4-Bis(5'-guanosyl) tetraphosphate; dIDP; dITP; 3'-AMP; Oxamate; Xanthosine; (S)-Ureidoglycine; (R)(-)-Allantoin; (S)-Allantoin; 2',3'-Cyclic AMP; N-Formiminoglycine; 5-Phosphoribosylamine; Aminoimidazole ribotide; Adenosine tetraphosphate; Inosine 5'-tetraphosphate; N6-(1,2-Dicarboxyethyl)-AMP; 5'-Phosphoribosylglycinamide; 5-Amino-4-imidazolecarboxyamide; 5'-Phosphoribosyl-N-formylglycinamide; P1,P4-Bis(5'-xanthosyl) tetraphosphate; Guanosine 3'-diphosphate 5'-triphosphate; 2-(Formamido)-N1-(5'-phosphoribosyl)acetamidine; 1-(5'-Phosphoribosyl)-5-amino-4-imidazolecarboxamide; 1-(5'-Phosphoribosyl)-5-formamido-4-imidazolecarboxamide; 1-(5-Phospho-D-ribosyl)-5-amino-4-imidazolecarboxylate; 1-(5'-Phosphoribosyl)-5-amino-4-(N-succinocarboxamide)-imidazole; 5-Aminoimidazole; Deoxyinosine; Urate-3-ribonucleoside; 5-Ureido-4-imidazole carboxylate; 5-Amino-4-imidazole carboxylate; Acetyl adenylate; Guanosine 3'-phosphate; 2',3'-Cyclic GMP; Imidazolone; 2'-Deoxyinosine 5'-phosphate; P1,P3-Bis(5'-adenosyl) triphosphate; 5'-Benzoylphosphoadenosine; 5'-Butyrylphosphoinosine; 5-Hydroxyisourate; 5-Hydroxy-2-oxo-4-ureido-2,5-dihydro-1H-imidazole-5-carboxylate; 5-Carboxyamino-1-(5-phospho-D-ribosyl)imidazole; N6-Succino-2-amino-2'-deoxyadenylate; dZMP; dZDP; dZTP; 8-Hydroxyadenine; 2,8-Dihydroxyadenine

The pathway described above: Purine metabolism - Alicyclobacillus acidocaldarius subsp. acidocaldarius DSM 446
KEGG pathway aac00230
Class: Metabolism > Nucleotide metabolism

[Modules complete in this genome]
De novo purine biosynthesis, PRPP + glutamine => IMP (M00048)
Adenine ribonucleotide biosynthesis, IMP => ADP,ATP (M00049)
Guanine ribonucleotide biosynthesis, IMP => GDP,GTP (M00050)
Deoxyribonucleotide biosynthesis, ADP/GDP/CDP/UDP => dATP/dGTP/dCTP/dUTP (M00053)
PRPP biosynthesis, ribose-5P => PRPP (M00005)

[Related pathways]
Pentose phosphate pathway; Arginine biosynthesis; Alanine, aspartate and glutamate metabolism; Glycine, serine and threonine metabolism; Histidine metabolism; Glyoxylate and dicarboxylate metabolism; Thiamine metabolism; Riboflavin metabolism; Folate biosynthesis
